Organism: Naumovozyma dairenensis CBS 421. Proteins placed by automatic annotation (unreviewed entries).

Member: triose-phosphate isomerase (EC 5.3.1.1). Genes: NDAI0A05560 (NDAI_0A05560, G0W4H3)
  D-glyceraldehyde 3-phosphate = dihydroxyacetone phosphate [RHEA:18585]
Member: phosphoenolpyruvate carboxykinase (ATP) (EC 4.1.1.49). Genes: NDAI0E05080 (NDAI_0E05080, G0WAQ2)
  oxaloacetate + ATP = phosphoenolpyruvate + ADP + CO2 [RHEA:18617]
Member: pyruvate carboxylase (EC 6.4.1.1). Genes: NDAI0F01780 (NDAI_0F01780, G0WCI6), NDAI0I01710 (NDAI_0I01710, G0WG29)
  hydrogencarbonate + pyruvate + ATP = oxaloacetate + ADP + phosphate + H(+) [RHEA:20844]

Pathway: gluconeogenesis (carbohydrate biosynthesis) in Naumovozyma dairenensis CBS 421.
